MapMan bin: Nucleotide metabolism > purines > extracellular ATP
Species: Spirodela polyrhiza
Database: MapMan bin assignment (MapMan store resource 545)
Identifier: 6.1.6
Parent bin: Nucleotide metabolism > purines
Child terms with annotated genes: Nucleotide metabolism > purines > extracellular ATP > ATP exporter (ANT1) (1); Nucleotide metabolism > purines > extracellular ATP > apyrase (APY) (1); Nucleotide metabolism > purines > extracellular ATP > adenosine proton symporter (ENT3) (2); Nucleotide metabolism > purines > extracellular ATP > nucleoside hydrolase (NSH3) (1); Nucleotide metabolism > purines > extracellular ATP > adenine uptake transporter (AZG) (1)

Nucleotide metabolism > purines > extracellular ATP > ATP exporter (ANT1) (1):
spipo14g0010600

Nucleotide metabolism > purines > extracellular ATP > apyrase (APY) (1):
spipo0g0087300

Nucleotide metabolism > purines > extracellular ATP > adenosine proton symporter (ENT3) (2):
- spipo0g0104300
- spipo20g0007700

Nucleotide metabolism > purines > extracellular ATP > nucleoside hydrolase (NSH3) (1):
spipo3g0045700

Nucleotide metabolism > purines > extracellular ATP > adenine uptake transporter (AZG) (1):
spipo3g0002000
